Cell wall organisation > cutin and suberin > cuticular lipid formation > acyl-reduction pathway
Olea europaea, MapMan bin assignment (PLAZA 5.0)

Identifier: 21.9.1.6
Parent bin: Cell wall organisation > cutin and suberin > cuticular lipid formation
Child terms with annotated genes: Cell wall organisation > cutin and suberin > cuticular lipid formation > acyl-reduction pathway > fatty acyl CoA reductase (5)

Cell wall organisation > cutin and suberin > cuticular lipid formation > acyl-reduction pathway > fatty acyl CoA reductase (5):
- Oeu011199.1
- Oeu058255.1
- Oeu058256.1
- Oeu038980.1
- Oeu011738.1
